A KEGG organism pathway
Organism: Ostrinia nubilalis (European corn borer) (Eukaryotes > Animals > Insects > Lepidoptera)
Genes are placed on KEGG's reference pathway by orthology. The organism may not use every step.

[Reaction sequence 1]
1) L-Leucine <=> 4-Methyl-2-oxopentanoate. L-Leucine + 2-Oxoglutarate <=> 4-Methyl-2-oxopentanoate + L-Glutamate (R01090, EC 2.6.1.42). Catalysed by branched-chain amino acid aminotransferase: Bcat (135073296).
2) 4-Methyl-2-oxopentanoate + Enzyme N6-(lipoyl)lysine => [Dihydrolipoyllysine-residue (2-methylpropanoyl)transferase] S-(3-methylbutanoyl)dihydrolipoyllysine. 4-Methyl-2-oxopentanoate + Thiamin diphosphate <=> 3-Methyl-1-hydroxybutyl-ThPP + CO2 (R07601, EC 1.2.4.4). Catalysed by 2-oxoisovalerate dehydrogenase E1 component subunit alpha: BckdhA (135076024); 2-oxoisovalerate dehydrogenase E1 component subunit beta: BckdhB (135074045). Then: 3-Methyl-1-hydroxybutyl-ThPP + Enzyme N6-(lipoyl)lysine <=> [Dihydrolipoyllysine-residue (2-methylpropanoyl)transferase] S-(3-methylbutanoyl)dihydrolipoyllysine + Thiamin diphosphate (R07602, EC 1.2.4.4). Catalysed by 2-oxoisovalerate dehydrogenase E1 component subunit alpha: BckdhA; 2-oxoisovalerate dehydrogenase E1 component subunit beta: BckdhB.
3) [Dihydrolipoyllysine-residue (2-methylpropanoyl)transferase] S-(3-methylbutanoyl)dihydrolipoyllysine => 3-Methylbutanoyl-CoA + Enzyme N6-(dihydrolipoyl)lysine. 3-Methylbutanoyl-CoA + Enzyme N6-(dihydrolipoyl)lysine <=> CoA + [Dihydrolipoyllysine-residue (2-methylpropanoyl)transferase] S-(3-methylbutanoyl)dihydrolipoyllysine (R04097, EC 2.3.1.168). Catalysed by 2-oxoisovalerate dehydrogenase E2 component (dihydrolipoyl transacylase): Dbct (135088618).
4) Enzyme N6-(dihydrolipoyl)lysine => Enzyme N6-(lipoyl)lysine. Enzyme N6-(dihydrolipoyl)lysine + NAD+ <=> Enzyme N6-(lipoyl)lysine + NADH + H+ (R07618, EC 1.8.1.4). Catalysed by dihydrolipoyl dehydrogenase: DLDH (135071087).
5) From the product of step 3: 3-Methylbutanoyl-CoA => 3-Methylcrotonyl-CoA. 3-Methylbutanoyl-CoA + FAD <=> 3-Methylcrotonyl-CoA + FADH2 (R04095, EC 1.3.8.4, 1.3.8.7). Catalysed by acyl-CoA dehydrogenase: Mcad (135086576); isovaleryl-CoA dehydrogenase: Ivd (135071199).
6) 3-Methylcrotonyl-CoA => 3-Methylglutaconyl-CoA. ATP + 3-Methylcrotonyl-CoA + HCO3- <=> ADP + Orthophosphate + 3-Methylglutaconyl-CoA (R04138, EC 6.4.1.4). Catalysed by 3-methylcrotonyl-CoA carboxylase alpha subunit: Mccc1 (135078590); 3-methylcrotonyl-CoA carboxylase beta subunit: Mccc2 (135079747).
7) 3-Methylglutaconyl-CoA <=> (S)-3-Hydroxy-3-methylglutaryl-CoA. (S)-3-Hydroxy-3-methylglutaryl-CoA <=> 3-Methylglutaconyl-CoA + H2O (R02085, EC 4.2.1.18). Catalysed by methylglutaconyl-CoA hydratase: 135074331.
8) (S)-3-Hydroxy-3-methylglutaryl-CoA => Acetoacetate. (S)-3-Hydroxy-3-methylglutaryl-CoA <=> Acetyl-CoA + Acetoacetate (R01360, EC 4.1.3.4). Catalysed by hydroxymethylglutaryl-CoA lyase: Hmgc (135088543).

[Further reactions]
- 3-Methyl-2-oxobutanoic acid + Thiamin diphosphate => 2-Methyl-1-hydroxypropyl-ThPP. 3-Methyl-2-oxobutanoic acid + Thiamin diphosphate <=> 2-Methyl-1-hydroxypropyl-ThPP + CO2 (R07599, EC 1.2.4.4). Catalysed by 2-oxoisovalerate dehydrogenase E1 component subunit alpha: BckdhA; 2-oxoisovalerate dehydrogenase E1 component subunit beta: BckdhB.
- 2-Methyl-1-hydroxypropyl-ThPP + Enzyme N6-(lipoyl)lysine <=> [Dihydrolipoyllysine-residue (2-methylpropanoyl)transferase] S-(2-methylpropanoyl)dihydrolipoyllysine + Thiamin diphosphate (R07600, EC 1.2.4.4). Catalysed by 2-oxoisovalerate dehydrogenase E1 component subunit alpha: BckdhA; 2-oxoisovalerate dehydrogenase E1 component subunit beta: BckdhB.
- (S)-3-Methyl-2-oxopentanoic acid + Thiamin diphosphate => 2-Methyl-1-hydroxybutyl-ThPP. (S)-3-Methyl-2-oxopentanoic acid + Thiamin diphosphate <=> 2-Methyl-1-hydroxybutyl-ThPP + CO2 (R07603, EC 1.2.4.4). Catalysed by 2-oxoisovalerate dehydrogenase E1 component subunit alpha: BckdhA; 2-oxoisovalerate dehydrogenase E1 component subunit beta: BckdhB.
- Enzyme N6-(lipoyl)lysine + 2-Methyl-1-hydroxybutyl-ThPP => [Dihydrolipoyllysine-residue (2-methylpropanoyl)transferase] S-(2-methylbutanoyl)dihydrolipoyllysine + Thiamin diphosphate. 2-Methyl-1-hydroxybutyl-ThPP + Enzyme N6-(lipoyl)lysine <=> [Dihydrolipoyllysine-residue (2-methylpropanoyl)transferase] S-(2-methylbutanoyl)dihydrolipoyllysine + Thiamin diphosphate (R07604, EC 1.2.4.4). Catalysed by 2-oxoisovalerate dehydrogenase E1 component subunit alpha: BckdhA; 2-oxoisovalerate dehydrogenase E1 component subunit beta: BckdhB.
- [Dihydrolipoyllysine-residue (2-methylpropanoyl)transferase] S-(2-methylbutanoyl)dihydrolipoyllysine => (S)-2-Methylbutanoyl-CoA + Enzyme N6-(dihydrolipoyl)lysine. (S)-2-Methylbutanoyl-CoA + Enzyme N6-(dihydrolipoyl)lysine <=> CoA + [Dihydrolipoyllysine-residue (2-methylpropanoyl)transferase] S-(2-methylbutanoyl)dihydrolipoyllysine (R03174, EC 2.3.1.168). Catalysed by 2-oxoisovalerate dehydrogenase E2 component (dihydrolipoyl transacylase): Dbct.
- (S)-2-Methylbutanoyl-CoA => 2-Methylbut-2-enoyl-CoA. (S)-2-Methylbutanoyl-CoA + Acceptor <=> 2-Methylbut-2-enoyl-CoA + Reduced acceptor (R03172, EC 1.3.8.1, 1.3.8.5, 1.3.8.7). Catalysed by butyryl-CoA dehydrogenase: Arc42 (135082340); acyl-CoA dehydrogenase: Mcad; short-chain 2-methylacyl-CoA dehydrogenase: Acade (135076056).
- 2-Methylbut-2-enoyl-CoA => (2S,3S)-3-Hydroxy-2-methylbutanoyl-CoA. (2S,3S)-3-Hydroxy-2-methylbutanoyl-CoA <=> 2-Methylbut-2-enoyl-CoA + H2O (R04204, EC 4.2.1.17). Catalysed by enoyl-CoA hydratase: Echs1 (135074398); enoyl-CoA hydratase / long-chain 3-hydroxyacyl-CoA dehydrogenase: Mtpalpha (135087797).
- (2S,3S)-3-Hydroxy-2-methylbutanoyl-CoA <=> 2-Methylacetoacetyl-CoA. (2S,3S)-3-Hydroxy-2-methylbutanoyl-CoA + NAD+ <=> 2-Methylacetoacetyl-CoA + NADH + H+ (R04203, EC 1.1.1.178, 1.1.1.35). Catalysed by 3-hydroxyacyl-CoA dehydrogenase: 135078671, 3HCD (135078672); 3-hydroxyacyl-CoA dehydrogenase / 3-hydroxy-2-methylbutyryl-CoA dehydrogenase: 135081776, scu (135087231).
- 2-Methylacetoacetyl-CoA => Propanoyl-CoA + Acetyl-CoA. Propanoyl-CoA + Acetyl-CoA <=> CoA + 2-Methylacetoacetyl-CoA (R00927, EC 2.3.1.16). Catalysed by acetyl-CoA acyltransferase 2: 135079619, yip2 (135079804), 135079805; acetyl-CoA acyltransferase: Mtpbeta (135082794).
- Acetyl-CoA <=> Acetoacetyl-CoA. 2 Acetyl-CoA <=> CoA + Acetoacetyl-CoA (R00238, EC 2.3.1.16, 2.3.1.9). Catalysed by acetyl-CoA C-acetyltransferase: Acat1 (135076266); acetyl-CoA acyltransferase 2: 135079619, yip2, 135079805; acetyl-CoA acyltransferase: Mtpbeta.
- Acetyl-CoA + Acetoacetyl-CoA => (S)-3-Hydroxy-3-methylglutaryl-CoA. (S)-3-Hydroxy-3-methylglutaryl-CoA + CoA <=> Acetyl-CoA + H2O + Acetoacetyl-CoA (R01978, EC 2.3.3.10). Catalysed by hydroxymethylglutaryl-CoA synthase: Hmg-s (135080065).
- [Dihydrolipoyllysine-residue (2-methylpropanoyl)transferase] S-(2-methylpropanoyl)dihydrolipoyllysine => 2-Methylpropanoyl-CoA + Enzyme N6-(dihydrolipoyl)lysine. 2-Methylpropanoyl-CoA + Enzyme N6-(dihydrolipoyl)lysine <=> CoA + [Dihydrolipoyllysine-residue (2-methylpropanoyl)transferase] S-(2-methylpropanoyl)dihydrolipoyllysine (R02662, EC 2.3.1.168). Catalysed by 2-oxoisovalerate dehydrogenase E2 component (dihydrolipoyl transacylase): Dbct.
- 2-Methylpropanoyl-CoA => 2-Methylprop-2-enoyl-CoA. 2-Methylpropanoyl-CoA + Acceptor <=> 2-Methylprop-2-enoyl-CoA + Reduced acceptor (R02661, EC 1.3.8.1, 1.3.8.5, 1.3.8.7). Catalysed by butyryl-CoA dehydrogenase: Arc42; acyl-CoA dehydrogenase: Mcad; short-chain 2-methylacyl-CoA dehydrogenase: Acade.
- 2-Methylprop-2-enoyl-CoA => (S)-3-Hydroxyisobutyryl-CoA. 2-Methylprop-2-enoyl-CoA + H2O <=> (S)-3-Hydroxyisobutyryl-CoA (R04224, EC 4.2.1.17). Catalysed by enoyl-CoA hydratase: Echs1; enoyl-CoA hydratase / long-chain 3-hydroxyacyl-CoA dehydrogenase: Mtpalpha.
- (S)-3-Hydroxyisobutyryl-CoA => (S)-3-Hydroxyisobutyrate. (S)-3-Hydroxyisobutyryl-CoA + H2O <=> CoA + (S)-3-Hydroxyisobutyrate (R05064, EC 3.1.2.4). Catalysed by 3-hydroxyisobutyryl-CoA hydrolase: Hibch (135073698).
- (S)-3-Hydroxyisobutyrate <=> (S)-Methylmalonate semialdehyde. (S)-3-Hydroxyisobutyrate + NAD+ <=> (S)-Methylmalonate semialdehyde + NADH + H+ (R05066, EC 1.1.1.31). Catalysed by 3-hydroxyisobutyrate/3-hydroxypropionate dehydrogenase: hibadh (135074710).
- (S)-Methylmalonate semialdehyde => Methylmalonate. (S)-Methylmalonate semialdehyde + NAD+ + H2O <=> Methylmalonate + NADH + H+ (R03869, EC 1.2.1.3). Catalysed by aldehyde dehydrogenase (NAD+): 135072649, 135072650, 135073814, 135073842, Aldh (135079265), Aldh-III (135080029); aldehyde dehydrogenase family 7 member A1: Aldh7A1 (135071980).
- Methylmalonate => (R)-Methylmalonyl-CoA. Methylmalonate + CoA + ATP <=> (R)-Methylmalonyl-CoA + AMP + Diphosphate (R03383, EC 6.2.1.-). Catalysed by malonyl-CoA/methylmalonyl-CoA synthetase: Acsf3 (135082780).
- 3-Methylcrotonyl-CoA <=> 3-Hydroxyisovaleryl-CoA. 3-Hydroxyisovaleryl-CoA <=> 3-Methylcrotonyl-CoA + H2O (R04137, EC 4.2.1.17). Catalysed by enoyl-CoA hydratase: Echs1; enoyl-CoA hydratase / long-chain 3-hydroxyacyl-CoA dehydrogenase: Mtpalpha.
- Acetoacetate <=> Acetoacetyl-CoA. Succinyl-CoA + Acetoacetate <=> Succinate + Acetoacetyl-CoA (R00410, EC 2.8.3.5). Catalysed by 3-oxoacid CoA-transferase: SCOT (135088634).
- L-Valine <=> 3-Methyl-2-oxobutanoic acid. L-Valine + 2-Oxoglutarate <=> 3-Methyl-2-oxobutanoic acid + L-Glutamate (R01214, EC 2.6.1.42). Catalysed by branched-chain amino acid aminotransferase: Bcat.
- (R)-3-Amino-2-methylpropanoate <=> 2-Methyl-3-oxopropanoate. (R)-3-Amino-2-methylpropanoate + Pyruvate <=> 2-Methyl-3-oxopropanoate + L-Alanine (R02050, EC 2.6.1.40). Catalysed by alanine-glyoxylate transaminase / (R)-3-amino-2-methylpropionate-pyruvate transaminase: 135077717, 135086785.
- 2-Methyl-3-oxopropanoate => Propanoyl-CoA. 2-Methyl-3-oxopropanoate + CoA + NAD+ <=> Propanoyl-CoA + CO2 + NADH + H+ (R00922, EC 1.2.1.27). Catalysed by malonate-semialdehyde dehydrogenase (acetylating) / methylmalonate-semialdehyde dehydrogenase: 135078086.
- L-Isoleucine <=> (S)-3-Methyl-2-oxopentanoic acid. L-Isoleucine + 2-Oxoglutarate <=> (S)-3-Methyl-2-oxopentanoic acid + L-Glutamate (R02199, EC 2.6.1.42). Catalysed by branched-chain amino acid aminotransferase: Bcat.
- L-3-Aminoisobutanoate <=> (S)-Methylmalonate semialdehyde. L-3-Aminoisobutanoate + 2-Oxoglutarate <=> (S)-Methylmalonate semialdehyde + L-Glutamate (R04188, EC 2.6.1.22). Catalysed by 4-aminobutyrate aminotransferase / (S)-3-amino-2-methylpropionate transaminase: Gabat (135071857).

The pathway described above: Valine, leucine and isoleucine degradation - Ostrinia nubilalis (European corn borer)
KEGG pathway onu00280
Class: Metabolism > Amino acid metabolism

[Modules complete in this genome]
- Leucine degradation, leucine => acetoacetate + acetyl-CoA (M00036)
